Toluene degradation - Methylacidiphilum caldifontis
KEGG pathway mcao00623
Organism: Methylacidiphilum caldifontis (Prokaryotes > Bacteria > Verrucomicrobiota > Methylacidiphilum)
Genes are placed on KEGG's reference pathway by orthology. The organism may not use every step.
Class: Metabolism > Xenobiotics biodegradation and metabolism

Reactions
  3-Chloro-2-methyldienelactone => 3-Chloro-2-methylmaleylacetate. 3-Chloro-2-methyldienelactone + H2O <=> 3-Chloro-2-methylmaleylacetate (R09220, EC 3.1.1.45). Catalysed by carboxymethylenebutenolidase: IT6_08680.
  2-Chloro-5-methyl-cis-dienelactone => 2-Chloro-5-methylmaleylacetate. 2-Chloro-5-methyl-cis-dienelactone + H2O <=> 2-Chloro-5-methylmaleylacetate (R09222, EC 3.1.1.45). Catalysed by carboxymethylenebutenolidase: IT6_08680.
